L-phenylalanine biosynthesis III (cytosolic, plants)

Organism: Marchantia polymorpha
Source: MpolymorphaCyc enzyme list, placed on PMN pathways by enzyme name (computationally predicted pathway/genome database)

Identifier: PWY-7432
Pathway class: L-phenylalanine Biosynthesis
Evidence in the reference record: computational

Summary (from the reference record of this pathway):
Phenylalanine is one of the three proteinogenic aromatic amino acids produced only in plants and microorganisms which represents a central metabolite to which a major portion (~30%) of the carbon flux from photosynthesis is being directed [PMID 22554242]. Moreover, L-phenylalanine is precursor for a plethora of compounds which have been shown to be involved in plant defense (flavonoids - [PMID 11743081, 22404468]), signaling and protection (isoflavonoids - [PMID 12644640, 20921162]), reproduction (phenylpropanoids and volatiles - [PMID 20035037]) and general plant fitness (e.g. vitamin E - vitamin E biosynthesis (tocopherols); plastoquinone - plastoquinol-9 biosynthesis I; suberin - suberin monomers biosynthesis). The biosynthesis of L-phenylalanine has been known to comprise two major pathways, the pathway in plants via L-arogenate [PMID 20215586, 17726025] and the pathway via 2-oxo-3-phenylpropanoate utilized in microbes [PMID 15753077]. The plant pathway has been claimed to occur exclusively in plastids (reviewed in [PMID 22554242]). However, this all-plastidal paradigm was challenged when a cytosolic aromatic amino acid transaminase (PPY-AT) was detected in Petunia x hybrida which significantly contributed to the cellular L-phenylalanine biosynthesis. The PPY-AT was shown to exhibit an unusual substrate preference for L-tyrosine as amino donor and 2-oxo-3-phenylpropanoate as substrate forming L-phenylalanine and 4-hydroxyphenylpyruvate. Although PPY-AT also could utilize L-glutamate for L-phenylalanine formation the catalytic efficiency was clearly lower. The tyrosine:phenylpyruvate aminotransferase also catalyzed the corresponding reverse reactions with both co-substrates, i.e. 4-hydroxyphenylpyruvate and 2-oxoglutarate, respectively but with considerably less activity. The new cytosolic aromatic amino acid transaminase step was discussed as mediator for the interconnection of L-tyrosine catabolismus and L-phenylalanine anabolismus which will add another level of complexity to L-phenylalanine metabolism in plants [PMID 24270997]. The exactly same forward and reverse reactions were also carried out by a Cucumis melo aromatic amino acid transaminase [PMID 24270997] which had been previously reported to be involved in the formation of L-phenylalanine-derived volatiles in melon [PMID 20065117]. The generated 4-hydroxyphenylpyruvate produced in the forward reaction with 2-oxo-3-phenylpropanoate and L-tyrosine has been proposed to be involved in the formation of homogentisate which in turn for example feeds into vitamin E (tocopherols and tocotrienols) biosynthesis (e.g. vitamin E biosynthesis (tocotrienols)) [PMID 24270997]. The preceding enzymatic step in the pathway converting prephenate to 2-oxo-3-phenylpropanoate catalyzed by prephenyl dehydratase (PDT) remains to be elucidated although the catalytic activity was observed in extracts from Petunia petals [PMID 24270997].

Steps:
1. H+ + prephenate => 3-phenyl-2-oxopropanoate + H2O + CO2 (EC 4.2.1.51; PREPHENATEDEHYDRAT-RXN)
   enzyme: prephenate dehydratase, encoded by Mapoly0204s0012
2. L-phenylalanine + 2-oxoglutarate <=> 3-phenyl-2-oxopropanoate + L-glutamate (EC 2.6.1.57; PHEAMINOTRANS-RXN)
   no enzyme is linked to this step in the database
   follows step 3
3. L-tyrosine + 3-phenyl-2-oxopropanoate <=> 3-(4-hydroxyphenyl)pyruvate + L-phenylalanine (EC 2.6.1.57; RXN-15200)
   enzyme: x aminotransferase, encoded by Mapoly0024s0033, Mapoly0117s0033
   follows step 1
4. 3-(4-hydroxyphenyl)pyruvate + dioxygen => CO2 + homogentisate (EC 1.13.11.27; 4-HYDROXYPHENYLPYRUVATE-DIOXYGENASE-RXN)
   enzyme: 4-hydroxyphenylpyruvate dioxygenase, encoded by Mapoly0126s0038

Genes (4): Mapoly0204s0012, Mapoly0024s0033, Mapoly0117s0033, Mapoly0126s0038
